Organism: Falsiroseomonas bella. Proteins placed by automatic annotation (unreviewed entries).

Member: pyruvate, water dikinase (EC 2.7.9.2). Genes: DFH01_22105 (A0A317FA08)
  pyruvate + ATP + H2O = phosphoenolpyruvate + AMP + phosphate + 2 H(+) [RHEA:11364]
Member: glucose-6-phosphate isomerase (EC 5.3.1.9). Genes: pgi (DFH01_02520, A0A317FHW9)
  alpha-D-glucose 6-phosphate = beta-D-fructose 6-phosphate [RHEA:11816]
Member: triose-phosphate isomerase (EC 5.3.1.1). Genes: tpiA (DFH01_13080, A0A317FCB3)
  D-glyceraldehyde 3-phosphate = dihydroxyacetone phosphate [RHEA:18585]
Member: phosphoenolpyruvate carboxykinase (ATP) (EC 4.1.1.49). Genes: pckA (DFH01_06180, A0A317FIB3)
  oxaloacetate + ATP = phosphoenolpyruvate + ADP + CO2 [RHEA:18617]

Pathway: gluconeogenesis (carbohydrate biosynthesis) in Falsiroseomonas bella.
